Tyrosine metabolism in Prevotella buccalis DNF00985
Subsystem of AGORA2 Prevotella buccalis DNF00985, a genome-scale metabolic model of Prevotella buccalis DNF00985, version 2.01. It holds 3 reactions and 6 genes.
Reactions are grouped by the subsystem they have in other AGORA2 strains.

reaction | equation | compartment | EC | gene rule | PMID
prephenate dehydrogenase | Nicotinamide adenine dinucleotide + Prephenate => 3-(4-hydroxyphenyl)pyruvate + Carbon dioxide + Nicotinamide adenine dinucleotide - reduced | cytoplasm | 1.3.1.12 | HMPREF2140_RS08955 | -
Tyrosine Transaminase | 2-Oxoglutarate + L-tyrosine <=> 3-(4-hydroxyphenyl)pyruvate + L-glutamate | cytoplasm | 2.6.1.1, 2.6.1.5, 2.6.1.57, 2.6.1.9 | HMPREF2140_RS01120 or HMPREF2140_RS08945 or HMPREF2140_RS08090 or HMPREF2140_RS06590 or HMPREF2140_RS08945 or (HMPREF2140_RS04450 and unknown gene) | -
PrephenateNADP+ oxidoreductase(decarboxylating) | Nicotinamide adenine dinucleotide phosphate + Prephenate => 3-(4-hydroxyphenyl)pyruvate + Carbon dioxide + Nicotinamide adenine dinucleotide phosphate - reduced | cytoplasm | 1.3.1.13 | HMPREF2140_RS08955 | -

Genes: HMPREF2140_RS08955, HMPREF2140_RS01120, HMPREF2140_RS08945, HMPREF2140_RS08090, HMPREF2140_RS06590, HMPREF2140_RS04450